UDP-alpha-D-glucuronate biosynthesis in Mangrovibacter phragmitis

Class: Nucleotide-sugar biosynthesis. Proteins placed by automatic annotation (unreviewed entries).

Sub-pathway: UDP-alpha-D-glucuronate from UDP-alpha-D-glucose
Step 1 of 1: UDP-glucose 6-dehydrogenase (EC 1.1.1.22). Genes: A9B99_01480 (A0A1B7L832), A9B99_03775 (A0A1B7LA86)
  UDP-alpha-D-glucose + 2 NAD(+) + H2O = UDP-alpha-D-glucuronate + 2 NADH + 3 H(+) [RHEA:23596]
